EMBL GEMs Fictibacillus enclensis NIO 1003: Fatty Acid Metabolism
Organism: Fictibacillus enclensis NIO 1003
4 reactions and 1 gene.
The model file names no subsystems; reactions are grouped by the subsystem or pathway that their identifiers have in BiGG, VMH, KEGG or MetaCyc, so a group may be only a fragment of its pathway.

1. FAO11
   ATP + 8 CoA + 6 FAD + 7 H2O + Hexadecenoate (n-C16:1) + 7 NAD+ -> 8 Acetyl-CoA + AMP + 6 FADH2 + 7 H+ + 7 NADH + Diphosphate  (cytosol)

2. Fatty acid oxidation (n-C16:0) (FAO2)
   ATP + 8 CoA + 7 FAD + 7 H2O + Hexadecanoate (n-C16:0) + 7 NAD+ -> 8 Acetyl-CoA + AMP + 7 FADH2 + 7 H+ + 7 NADH + Diphosphate  (cytosol)

3. FAS200
   3 H+ + Malonyl-CoA + 2 NADPH + Octadecanoate (n-C18:0) -> CO2 + CoA + H2O + 2 NADP+ + Arachidic acid  (cytosol)

4. PLCD
   H2O + Phosphatidyl 1D myo inositol -> 1,2-Diacyl-sn-glycerol (dihexadecanoyl, n-C16:0) + H+ + 1D-myo-Inositol 1-phosphate  (cytosol)
   Genes: WP_074440550.1